Organism: Tripterygium wilfordii
Source: MapMan bin assignment (PLAZA 5.0)

Subgroup 1 (8):
TWI38G0434, TWI38G2094, TWI39G1200, TWI63G0860, TWI74G0081, TWI74G0332, TWI74G0725, TWI77G0348

E1 (4):
TWI79G0789, TWI31G1072, TWI32G0735, TWI31G1274

E2 (29):
TWI09G0044, TWI09G1479, TWI12G0231, TWI14G0127, TWI14G1006, TWI23G0186, TWI23G0444, TWI32G1047, TWI34G0060, TWI34G0365, TWI36G1643, TWI38G1080, TWI38G1793, TWI39G0345, TWI39G0820, TWI53G0709, TWI53G1778, TWI56G0875, TWI56G1131, TWI59G0886, TWI60G0570, TWI60G0854, TWI60G1638, TWI60G1681, TWI73G0288,
TWI73G0756, TWI74G0450, TWI81G0166, TWI81G0175

E3 activities (318):
TWI53G0198, TWI23G1049, TWI79G1625, TWI09G1647, TWI74G0888, TWI31G0053, TWI38G0543, TWI32G0577, TWI60G0555, TWI34G0412, TWI14G0739, TWI53G1354, TWI38G1805, TWI34G0047, TWI14G0186, TWI12G1094, TWI56G0125, TWI12G0907, TWI75G0005, TWI12G1168, TWI09G1350, TWI36G0370, TWI23G0225, TWI12G0960, TWI53G0727,
TWI74G1010, TWI09G0631, TWI73G0724, TWI79G0273, TWI12G1463, TWI34G2033, TWI36G1128, TWI15G0006, TWI60G0354, TWI39G1123, TWI79G0743, TWI18G0799, TWI53G1847, TWI53G1781, TWI14G1355, TWI74G1162, TWI74G0476, TWI38G1048, TWI79G0767, TWI39G0128, TWI38G0737, TWI38G1261, TWI12G0765, TWI60G0871, TWI60G1479,
TWI73G0757, TWI81G0744, TWI63G1013, TWI75G0658, TWI34G1594, TWI73G0262, TWI77G0819, TWI81G0765, TWI18G0674, TWI38G1646, TWI81G0017, TWI60G0384, TWI12G1194, TWI73G0429, TWI34G0467, TWI38G2292, TWI53G0008, TWI14G1054, TWI14G1032, TWI59G0424, TWI23G0651, TWI36G1233, TWI63G0348, TWI74G1020, TWI53G1547,
TWI79G0178, TWI77G0981, TWI38G0582, TWI60G1712, TWI14G0543, TWI56G0373, TWI12G0371, TWI31G1291, TWI31G0982, TWI75G1834, TWI60G0425, TWI77G0362, TWI53G0251, TWI38G2329, TWI32G0766, TWI38G1205, TWI39G0696, TWI79G0126, TWI38G0932, TWI15G0314, TWI60G0579, TWI74G1448, TWI81G1047, TWI53G1725, TWI60G0374,
TWI79G0965, TWI63G0606, TWI38G1042, TWI74G1408, TWI81G0204, TWI59G1393, TWI09G1458, TWI53G1372, TWI63G0436, TWI23G0223, TWI79G1068, TWI59G1469, TWI31G0103, TWI63G1257, TWI53G1104, TWI12G1331, TWI12G0474, TWI32G0395, TWI63G1178, TWI39G0279, TWI74G0786, TWI36G0289, TWI31G0228, TWI38G2247, TWI12G0515,
TWI59G0464, TWI23G0115, TWI75G1870, TWI38G1286, TWI34G1616, TWI63G0251, TWI56G1426, TWI73G1284, TWI12G1041, TWI53G1892, TWI59G0209, TWI23G1202, TWI81G0839, TWI63G0707, TWI31G0099, TWI56G0188, TWI23G0218, TWI38G1978, TWI77G0379, TWI79G0217, TWI59G0139, TWI38G0376, TWI59G0054, TWI75G1725, TWI74G1609,
TWI12G1335, TWI81G0269, TWI12G1228, TWI53G1674, TWI38G0707, TWI53G1735, TWI12G0500, TWI56G0111, TWI38G0915, TWI36G1017, TWI79G0034, TWI38G1203, TWI18G0797, TWI18G1207, TWI73G0410, TWI74G0212, TWI60G0942, TWI63G0205, TWI15G0958, TWI73G1023, TWI59G1231, TWI34G1236, TWI34G0781, TWI59G0686, TWI53G0896,
TWI15G0494, TWI74G0180, TWI63G1111, TWI39G1106, TWI14G1171, TWI56G0761, TWI15G0643, TWI74G0091, TWI79G1483, TWI79G1442, TWI18G1328, TWI53G0869, TWI56G1094, TWI23G0195, TWI56G0488, TWI56G1479, TWI18G0927, TWI74G1091, TWI79G1266, TWI53G2034, TWI81G0981, TWI14G1273, TWI56G0222, TWI12G0963, TWI36G1714,
TWI75G1632, TWI14G0372, TWI53G1009, TWI75G1007, TWI74G1471, TWI09G1358, TWI39G1098, TWI60G0684, TWI79G0903, TWI36G1062, TWI60G0677, TWI18G0809, TWI34G1360, TWI74G0310, TWI75G0857, TWI31G0941, TWI31G1284, TWI73G0327, TWI63G0760, TWI31G1329, TWI36G0274, TWI23G0940, TWI73G0010, TWI56G1487, TWI77G0030,
TWI39G0858, TWI74G1197, TWI32G1072, TWI38G2273, TWI53G1948, TWI15G0650, TWI36G0644, TWI74G1639, TWI63G0024, TWI23G1185, TWI12G0752, TWI38G2237, TWI79G1057, TWI32G0655, TWI74G0157, TWI74G0677, TWI23G0052, TWI53G0975, TWI15G0895, TWI09G0763, TWI73G0164, TWI31G1474, TWI73G0608, TWI56G0114, TWI34G1859,
TWI23G0610, TWI63G0800, TWI09G0951, TWI34G2005, TWI77G0223, TWI79G0482, TWI34G0499, TWI77G0769, TWI53G0724, TWI81G0466, TWI74G1689, TWI75G0231, TWI74G0652, TWI09G0532, TWI38G0135, TWI09G0363, TWI79G0787, TWI38G0907, TWI59G1174, TWI81G0315, TWI34G0454, TWI23G1058, TWI34G0828, TWI12G0472, TWI75G0086,
TWI63G0824, TWI60G1351, TWI79G0774, TWI79G0047, TWI09G0329, TWI53G0206, TWI77G0579, TWI31G1192, TWI59G0329, TWI38G1582, TWI18G0046, TWI39G0810, TWI18G0125, TWI38G0020, TWI38G2339, TWI31G0555, TWI81G0476, TWI79G1047, TWI74G0162, TWI32G1364, TWI60G0926, TWI60G1317, TWI32G1146, TWI56G1323, TWI36G1439,
TWI63G0123, TWI75G1385, TWI38G0349, TWI63G0768, TWI56G0701, TWI53G0668, TWI73G1194, TWI36G1707, TWI75G0631, TWI60G1064, TWI31G0784, TWI32G1153, TWI31G1420, TWI59G1217, TWI31G0610, TWI60G1551, TWI34G1387, TWI75G0616

Polyubiquitination (19):
TWI12G0500, TWI15G0609, TWI23G0940, TWI31G0103, TWI31G1409, TWI36G1714, TWI38G1805, TWI38G2329, TWI53G1502, TWI53G1632, TWI56G1094, TWI73G0429, TWI74G0051, TWI74G1500, TWI75G1006, TWI77G0182, TWI77G0265, TWI79G0086, TWI79G0774

Receptor regulatory (3):
TWI56G1187, TWI63G1741, TWI73G1020

MapMan bin: Protein homeostasis > ubiquitin-proteasome system > ubiquitin-fold protein conjugation > ubiquitin conjugation (ubiquitylation)
Identifier: 19.2.2.1
Parent bin: Protein homeostasis > ubiquitin-proteasome system > ubiquitin-fold protein conjugation
Child terms with annotated genes: Protein homeostasis > ubiquitin-proteasome system > ubiquitin-fold protein conjugation > ubiquitin conjugation (ubiquitylation) > ubiquitin-fold protein (UBQ) (8); Protein homeostasis > ubiquitin-proteasome system > ubiquitin-fold protein conjugation > ubiquitin conjugation (ubiquitylation) > ubiquitin-activating E1 protein (UBA) (4); Protein homeostasis > ubiquitin-proteasome system > ubiquitin-fold protein conjugation > ubiquitin conjugation (ubiquitylation) > ubiquitin-conjugating E2 protein (UBC) (29); Protein homeostasis > ubiquitin-proteasome system > ubiquitin-fold protein conjugation > ubiquitin conjugation (ubiquitylation) > ubiquitin-ligase E3 activities (318); Protein homeostasis > ubiquitin-proteasome system > ubiquitin-fold protein conjugation > ubiquitin conjugation (ubiquitylation) > polyubiquitination (19); Protein homeostasis > ubiquitin-proteasome system > ubiquitin-fold protein conjugation > ubiquitin conjugation (ubiquitylation) > ubiquitin receptor regulatory protein (DA1) (3)
